One subsystem of iIN800 (YeastsModels), a genome-scale metabolic model of Saccharomyces cerevisiae S288C: 34 reactions and 26 genes.

1. Mevalonate kinase, EC 2.7.1.36
   (R)-mevalonate_C6H12O4 + ATP_C10H16N5O13P3 → (R)-5-phosphomevalonate_C6H13O7P + ADP_C10H15N5O10P2  (cytosol)
   Genes: ERG12 [YMR208W]

2. Phosphomevalonate kinase, EC 2.7.4.2
   (R)-5-phosphomevalonate_C6H13O7P + ATP_C10H16N5O13P3 → (R)-5-diphosphomevalonate_C6H14O10P2 + ADP_C10H15N5O10P2  (cytosol)
   Genes: ERG8 [YMR220W]

3. Diphosphomevalonate decarboxylase, EC 4.1.1.33
   (R)-5-diphosphomevalonate_C6H14O10P2 + ATP_C10H16N5O13P3 → ADP_C10H15N5O10P2 + CO2_CO2 + isopentenyl diphosphate_C5H12O7P2 + phosphate_H3O4P  (cytosol)
   Genes: MVD1 [YNR043W]

4. Dimethylallyltranstransferase, EC 2.5.1.1
   dimethylallyl diphosphate_C5H12O7P2 + isopentenyl diphosphate_C5H12O7P2 → geranyl diphosphate_C10H20O7P2 + diphosphate_H4O7P2  (cytosol)
   Genes: ERG20 [YJL167W]

5. Geranyltranstransferase, EC 2.5.1.10
   geranyl diphosphate_C10H20O7P2 + isopentenyl diphosphate_C5H12O7P2 → diphosphate_H4O7P2 + 2-trans,6-trans-farnesyl diphosphate_C15H28O7P2  (cytosol)
   Genes: ERG20 [YJL167W]

6. Squalene synthetase, EC 2.5.1.21
   2 2-trans,6-trans-farnesyl diphosphate_C15H28O7P2 → presqualene diphosphate_C30H52O7P2 + diphosphate_H4O7P2  (cytosol)
   Genes: ERG9 [YHR190W]

7. Squalene synthetase, EC 2.5.1.21
   NADPH_C21H30N7O17P3 + presqualene diphosphate_C30H52O7P2 → NADP(+)_C21H28N7O17P3 + diphosphate_H4O7P2 + squalene_C30H50  (cytosol)
   Genes: ERG9 [YHR190W]

8. Squalene monooxygenase, EC 1.14.99.7
   NADP(+)_C21H28N7O17P3 + oxygen_O + squalene_C30H50 → (S)-2,3-epoxysqualene_C30H50O + NADPH_C21H30N7O17P3  (cytosol)
   Genes: ERG1 [YGR175C]

9. Lanosterol synthase, EC 5.4.99.7
   (S)-2,3-epoxysqualene_C30H50O → lanosterol_C30H50O  (cytosol)
   Genes: ERG7 [YHR072W]

10. Cytochrome P450 51, EC 1.14.13.70
   lanosterol_C30H50O + NADPH_C21H30N7O17P3 + oxygen_O → 4,4-dimethylcholesta-8,14,24-trienol_C29H46O + NADP(+)_C21H28N7O17P3  (cytosol)
   Genes: ERG11 [YHR007C]

11. C-14 sterol reductase, EC 1.3.1.70
   4,4-dimethylcholesta-8,14,24-trienol_C29H46O + NADPH_C21H30N7O17P3 → 4,4-dimethylzymosterol_C29H48O + NADP(+)_C21H28N7O17P3  (cytosol)
   Genes: ERG24 [YNL280C]

12. C-4 methylsterol oxidase, EC 1.14.13.72
   4,4-dimethylzymosterol_C29H48O + 3 oxygen_O → intermediate methylzymosterol I  (cytosol)
   Genes: ERG25 [YGR060W]

13. Sterol-4-alpha-carboxylate 3-dehydrogenase, decarboxylating, EC 1.1.1.170
   intermediate methylzymosterol I → CO2_CO2 + intermediate methylzymosterol II  (cytosol)
   Genes: ERG26 [YGL001C]

14. 3-keto-steroid reductase, EC 1.1.1.270
   intermediate methylzymosterol II + NADPH_C21H30N7O17P3 → 4alpha-methylzymosterol_C28H46O + NADP(+)_C21H28N7O17P3  (cytosol)
   Genes: ERG27 [YLR100W]

15. C-4 methylsterol oxidase, EC 1.14.13.72
   4alpha-methylzymosterol_C28H46O + 3 oxygen_O → intermediate zymosterol I  (cytosol)
   Genes: ERG25 [YGR060W]

16. Sterol-4-alpha-carboxylate 3-dehydrogenase, decarboxylating, EC 1.1.1.170
   intermediate zymosterol I → CO2_CO2 + intermediate zymosterol II  (cytosol)
   Genes: ERG26 [YGL001C]

17. 3-keto-steroid reductase, EC 1.1.1.270
   intermediate zymosterol II + NADPH_C21H30N7O17P3 → NADP(+)_C21H28N7O17P3 + zymosterol_C27H44O  (cytosol)
   Genes: ERG27 [YLR100W]

18. 3-hydroxy-3-methylglutaryl-coenzyme A reductase 1, EC 1.1.1.34
   (R)-mevalonate_C6H12O4 + coenzyme A_C21H36N7O16P3S + 2 NADP(+)_C21H28N7O17P3 ⇌ (S)-3-hydroxy-3-methylglutaryl-CoA_C27H44N7O20P3S + 2 NADPH_C21H30N7O17P3  (cytosol)
   Genes: HMG1 [YML075C]

19. 3-hydroxy-3-methylglutaryl-coenzyme A reductase 2, EC 1.1.1.34
   (R)-mevalonate_C6H12O4 + coenzyme A_C21H36N7O16P3S + 2 NADP(+)_C21H28N7O17P3 ⇌ (S)-3-hydroxy-3-methylglutaryl-CoA_C27H44N7O20P3S + 2 NADPH_C21H30N7O17P3  (cytosol)
   Genes: HMG2 [YLR450W]

20. Hydroxymethylglutaryl-CoA synthase, EC 2.3.3.10
   (S)-3-hydroxy-3-methylglutaryl-CoA_C27H44N7O20P3S + coenzyme A_C21H36N7O16P3S ⇌ acetoacetyl-CoA_C25H40N7O18P3S + acetyl-CoA_C23H38N7O17P3S  (cytosol)
   Genes: ERG13 [YML126C]

21. C-5 sterol desaturase, EC 1.3.3.-
   episterol_C28H46O + NADPH_C21H30N7O17P3 + oxygen_O → 5,7,24(28)-ergostatrienol_C28H45O + NADP(+)_C21H28N7O17P3  (cytosol)
   Genes: ERG3 [YLR056W]

22. Cytochrome P450 61, EC 1.14.14.-
   5,7,24(28)-ergostatrienol_C28H45O + NADPH_C21H30N7O17P3 + oxygen_O → ergosta-5,7,22,24(28)-tetraen-3beta-ol_C28H42O + NADP(+)_C21H28N7O17P3  (cytosol)
   Genes: ERG5 [YMR015C]

23. Delta(24(24(1)))-sterol reductase, EC 1.3.1.71
   ergosta-5,7,22,24(28)-tetraen-3beta-ol_C28H42O + NADPH_C21H30N7O17P3 → ergosterol_C28H44O + NADP(+)_C21H28N7O17P3  (cytosol)
   Genes: ERG4 [YGL012W]

24. Sterol O-acyltransferase 1, EC 2.3.1.26
   acyl CoAs + ergosterol_C28H44O → coenzyme A_C21H36N7O16P3S + ergosterol ester_C29H43O2R  (cytosol)
   Genes: ARE1 [YCR048W]

25. Sterol esterase TGL1, EC 3.1.1.13
   ergosterol ester_C29H43O2R → acyl acids + ergosterol_C28H44O  (cytosol)
   Genes: TGL1 [YKL140W]

26. Sterol O-acyltransferase 2, EC 2.3.1.26
   acyl CoAs + ergosterol_C28H44O → coenzyme A_C21H36N7O16P3S + ergosterol ester_C29H43O2R  (cytosol)
   Genes: ARE2 [YNR019W]

27. Sterol esterase 1
   ergosterol ester_C29H43O2R → acyl acids + ergosterol_C28H44O  (cytosol)
   Genes: YEH1 [YLL012W]

28. Sterol esterase 2, EC 3.1.1.13
   ergosterol ester_C29H43O2R → acyl acids + ergosterol_C28H44O  (cytosol)
   Genes: YEH2 [YLR020C]

29. Sterol 24-C-methyltransferase, EC 2.1.1.41
   S-adenosyl-L-methionine_C15H22N6O5S + zymosterol_C27H44O → fecosterol_C28H46O + S-adenosyl-L-homocysteine_C14H20N6O5S  (cytosol)
   Genes: ERG6 [YML008C]

30. C-8 sterol isomerase, EC 5.-.-.-
   fecosterol_C28H46O → episterol_C28H46O  (cytosol)
   Genes: ERG2 [YMR202W]

31. Isopentenyl-diphosphate Delta-isomerase, EC 5.3.3.2
   isopentenyl diphosphate_C5H12O7P2 ⇌ dimethylallyl diphosphate_C5H12O7P2  (cytosol)
   Genes: IDI1 [YPL117C]

32. Mevalonate kinase, EC 2.7.1.36
   (R)-mevalonate_C6H12O4 + CTP_C9H16N3O14P3 → (R)-5-phosphomevalonate_C6H13O7P + CDP_C9H15N3O11P2  (cytosol)
   Genes: ERG12 [YMR208W]

33. Mevalonate kinase, EC 2.7.1.36
   (R)-mevalonate_C6H12O4 + GTP_C10H16N5O14P3 → (R)-5-phosphomevalonate_C6H13O7P + GDP_C10H15N5O11P2  (cytosol)
   Genes: ERG12 [YMR208W]

34. Mevalonate kinase, EC 2.7.1.36
   (R)-mevalonate_C6H12O4 + UTP_C9H15N2O15P3 → (R)-5-phosphomevalonate_C6H13O7P + UDP_C9H14N2O12P2  (cytosol)
   Genes: ERG12 [YMR208W]

Subsystem: Sterol biosynthesis